UDP-N-acetyl-alpha-D-glucosamine biosynthesis in Bifidobacterium cuniculi

Class: Nucleotide-sugar biosynthesis. Proteins placed by automatic annotation (unreviewed entries).

Sub-pathway: UDP-N-acetyl-alpha-D-glucosamine from N-acetyl-alpha-D-glucosamine 1-phosphate
Step 1 of 1: UDP-N-acetylglucosamine diphosphorylase (EC 2.7.7.23); glucosamine-1-phosphate N-acetyltransferase (EC 2.3.1.157). Genes: glmU (BCUN_0961, A0A087AQD5)
  N-acetyl-alpha-D-glucosamine 1-phosphate + UTP + H(+) = UDP-N-acetyl-alpha-D-glucosamine + diphosphate [RHEA:13509]
  alpha-D-glucosamine 1-phosphate + acetyl-CoA = N-acetyl-alpha-D-glucosamine 1-phosphate + CoA + H(+) [RHEA:13725]
